1,6-anhydro-N-acetylmuramate degradation in Acinetobacter calcoaceticus

Class: Amino-sugar metabolism. Proteins placed by automatic annotation (unreviewed entries).

Member: anhydro-N-acetylmuramic acid kinase (EC 2.7.1.170). Genes: anmK (EC844_1043, A0A4R1XVN0)
  1,6-anhydro-N-acetyl-beta-muramate + ATP + H2O = N-acetyl-D-muramate 6-phosphate + ADP + H(+) [RHEA:24952]
